MapMan bin: RNA processing > RNA surveillance > exosome complex > EXO9 core complex > component MTR3/RRP41L
Species: Arabidopsis thaliana
Database: MapMan bin assignment (PLAZA 5.0)
Identifier: 16.4.1.1.9
Parent bin: RNA processing > RNA surveillance > exosome complex > EXO9 core complex

Genes assigned to this bin (1):
- RRP41L (3'-5'-exoribonuclease family protein)
